Organism: Brassica oleracea
Source: MapMan bin assignment (PLAZA 5.0)

Genes assigned to this bin (3):
- BolC2t07049H
- BolC3t13638H
- BolC9t58431H

MapMan bin: Protein homeostasis > ubiquitin-proteasome system > ubiquitin-fold protein conjugation > Cullin-based ubiquitylation complexes > SKP1-CUL1-FBX (SCF) E3 ubiquitin ligase complexes > UBQ-E2-recruiting component RBX1
Identifier: 19.2.2.8.1.3
Parent bin: Protein homeostasis > ubiquitin-proteasome system > ubiquitin-fold protein conjugation > Cullin-based ubiquitylation complexes > SKP1-CUL1-FBX (SCF) E3 ubiquitin ligase complexes
